Tetrahydrofolate interconversion in Natronorubrum daqingense

Class: One-carbon metabolism. Proteins placed by automatic annotation (unreviewed entries).

Member: glycine hydroxymethyltransferase (EC 2.1.2.1). Genes: glyA (SAMN05421809_0140, A0A1N6XKL4)
  (6R)-5,10-methylene-5,6,7,8-tetrahydrofolate + glycine + H2O = (6S)-5,6,7,8-tetrahydrofolate + L-serine [RHEA:15481]
Member: methylenetetrahydrofolate dehydrogenase (NADP(+)) (EC 1.5.1.5); methenyltetrahydrofolate cyclohydrolase (EC 3.5.4.9). Genes: folD (SAMN05421809_0142, A0A1N6XKW7)
  (6R)-5,10-methylene-5,6,7,8-tetrahydrofolate + NADP(+) = (6R)-5,10-methenyltetrahydrofolate + NADPH [RHEA:22812]
  (6R)-5,10-methenyltetrahydrofolate + H2O = (6R)-10-formyltetrahydrofolate + H(+) [RHEA:23700]
